Glycosylphosphatidylinositol-anchor biosynthesis in Sulfurimonas sediminis

Class: Glycolipid biosynthesis. Proteins placed by automatic annotation (unreviewed entries).

Other members. Genes: secF (FJR45_03260, A0A7M1B2X1)
